Alanine, aspartate and glutamate metabolism - Diabrotica virgifera virgifera (western corn rootworm)
KEGG pathway dvv00250
Organism: Diabrotica virgifera virgifera (western corn rootworm) (Eukaryotes > Animals > Insects > Coleoptera)
Genes are placed on KEGG's reference pathway by orthology. The organism may not use every step.
Class: Metabolism > Amino acid metabolism

GABA (gamma-Aminobutyrate) shunt (module M00027, complete in this genome)
1. L-Glutamate => 4-Aminobutanoate. L-Glutamate <=> 4-Aminobutanoate + CO2 (R00261, EC 4.1.1.15). Catalysed by glutamate decarboxylase: 126882944.
2. 4-Aminobutanoate <=> Succinate semialdehyde. 4-Aminobutanoate + 2-Oxoglutarate <=> Succinate semialdehyde + L-Glutamate (R01648, EC 2.6.1.19). Catalysed by 4-aminobutyrate aminotransferase / (S)-3-amino-2-methylpropionate transaminase: 114326932, 114326934, 114327771, 126889617.
3. Succinate semialdehyde => Succinate. Succinate semialdehyde + NAD+ + H2O <=> Succinate + NADH + H+ (R00713, EC 1.2.1.24). Catalysed by succinate-semialdehyde dehydrogenase: Ssadh (114330366).

Further reactions
- L-Glutamate <=> Ammonia + 2-Oxoglutarate. L-Glutamate + NAD+ + H2O <=> 2-Oxoglutarate + Ammonia + NADH + H+ (R00243, EC 1.4.1.3). Catalysed by glutamate dehydrogenase (NAD(P)+): 114330259, 126889420.
- L-Glutamine + 2-Oxoglutarate => L-Glutamate. 2 L-Glutamate + NAD+ <=> L-Glutamine + 2-Oxoglutarate + NADH + H+ (R00093, EC 1.4.1.14). Catalysed by glutamate synthase (NADH): 114336495.
- L-Glutamate <=> Ammonia + 2-Oxoglutarate. L-Glutamate + NADP+ + H2O <=> 2-Oxoglutarate + Ammonia + NADPH + H+ (R00248, EC 1.4.1.3). Catalysed by glutamate dehydrogenase (NAD(P)+): 114330259, 126889420.
- L-Glutamate => L-Glutamine. ATP + L-Glutamate + Ammonia <=> ADP + Orthophosphate + L-Glutamine (R00253, EC 6.3.1.2). Catalysed by glutamine synthetase: 126883095.
- L-Glutamine => Ammonia + L-Glutamate. L-Glutamine + H2O <=> L-Glutamate + Ammonia (R00256, EC 3.5.1.2, 6.3.5.5). Catalysed by glutaminase: 126893188; carbamoyl-phosphate synthase / aspartate carbamoyltransferase / dihydroorotase: rudimentary (114336164).
- L-Glutamine => Carbamoyl phosphate. 2 ATP + L-Glutamine + HCO3- + H2O <=> 2 ADP + Orthophosphate + L-Glutamate + Carbamoyl phosphate (R00575, EC 6.3.5.5). Catalysed by carbamoyl-phosphate synthase / aspartate carbamoyltransferase / dihydroorotase: rudimentary.
- 2-Oxoglutaramate => 2-Oxoglutarate. 2-Oxoglutaramate + H2O <=> 2-Oxoglutarate + Ammonia (R00269, EC 3.5.1.3). Catalysed by omega-amidase: 126884220.
- L-Glutamine => D-Glucosamine 6-phosphate. L-Glutamine + D-Fructose 6-phosphate <=> L-Glutamate + D-Glucosamine 6-phosphate (R00768, EC 2.6.1.16). Catalysed by glutamine---fructose-6-phosphate transaminase (isomerizing): 114344106.
- L-Glutamine => 5-Phosphoribosylamine. 5-Phosphoribosylamine + Diphosphate + L-Glutamate <=> L-Glutamine + 5-Phospho-alpha-D-ribose 1-diphosphate + H2O (R01072, EC 2.4.2.14). Catalysed by amidophosphoribosyltransferase: 114334079, 114335012, 126892769.
- (S)-1-Pyrroline-5-carboxylate <=> L-Glutamate. (S)-1-Pyrroline-5-carboxylate + NAD+ + 2 H2O <=> L-Glutamate + NADH + H+ (R00707, EC 1.2.1.88). Catalysed by 1-pyrroline-5-carboxylate dehydrogenase: P5CDh1 (114339214).
- (S)-1-Pyrroline-5-carboxylate <=> L-Glutamate. (S)-1-Pyrroline-5-carboxylate + NADP+ + 2 H2O <=> L-Glutamate + NADPH + H+ (R00708, EC 1.2.1.88). Catalysed by 1-pyrroline-5-carboxylate dehydrogenase: P5CDh1.
- L-Alanine <=> Pyruvate. L-Alanine + 2-Oxoglutarate <=> Pyruvate + L-Glutamate (R00258, EC 2.6.1.2). Catalysed by alanine transaminase: 126879939.
- L-Alanine => Pyruvate. L-Alanine + Glyoxylate <=> Pyruvate + Glycine (R00369, EC 2.6.1.44). Catalysed by alanine-glyoxylate transaminase / (R)-3-amino-2-methylpropionate-pyruvate transaminase: 126890078; alanine-glyoxylate transaminase / serine-glyoxylate transaminase / serine-pyruvate transaminase: 126887634.
- 2-Oxosuccinamate => Oxaloacetate. 2-Oxosuccinamate + H2O <=> Oxaloacetate + Ammonia (R00348, EC 3.5.1.3). Catalysed by omega-amidase: 126884220.
- L-Aspartate <=> Oxaloacetate. L-Aspartate + 2-Oxoglutarate <=> Oxaloacetate + L-Glutamate (R00355, EC 2.6.1.1). Catalysed by aspartate aminotransferase, cytoplasmic: Got1 (114324297); aspartate aminotransferase, mitochondrial: Got2 (114326990), 126885189, 126885190.
- D-Aspartate => Oxaloacetate. D-Aspartate + H2O + Oxygen <=> Oxaloacetate + Ammonia + Hydrogen peroxide (R00359, EC 1.4.3.1). Catalysed by D-aspartate oxidase: Daao1 (114340388).
- L-Asparagine => L-Aspartate. L-Asparagine + H2O <=> L-Aspartate + Ammonia (R00485, EC 3.5.1.1). Catalysed by L-asparaginase / beta-aspartyl-peptidase: 114338570, 126887203.
- L-Aspartate <=> L-Asparagine. ATP + L-Aspartate + L-Glutamine + H2O <=> AMP + Diphosphate + L-Asparagine + L-Glutamate (R00578, EC 6.3.5.4). Catalysed by asparagine synthase (glutamine-hydrolysing): 114335939.
- L-Aspartate => N6-(1,2-Dicarboxyethyl)-AMP. GTP + IMP + L-Aspartate <=> GDP + Orthophosphate + N6-(1,2-Dicarboxyethyl)-AMP (R01135, EC 6.3.4.4). Catalysed by adenylosuccinate synthase: 114332182.
- N6-(1,2-Dicarboxyethyl)-AMP => Fumarate. N6-(1,2-Dicarboxyethyl)-AMP <=> Fumarate + AMP (R01083, EC 4.3.2.2). Catalysed by adenylosuccinate lyase: 114345104.
- L-Aspartate => N-Carbamoyl-L-aspartate. Carbamoyl phosphate + L-Aspartate <=> Orthophosphate + N-Carbamoyl-L-aspartate (R01397, EC 2.1.3.2). Catalysed by carbamoyl-phosphate synthase / aspartate carbamoyltransferase / dihydroorotase: rudimentary.

Modules complete in this genome
- GABA (gamma-Aminobutyrate) shunt (M00027)
